Proline biosynthesis in Sandaracinus amylolyticus DSM 53668

Genome GCF_000737325.1 (Myxococcota); 4 of 4 orthologous groups present.

- ProB, Glutamate 5-kinase (COG0263; EC 2.7.2.11): DB32_RS19275 (WP_053233963.1, 363 aa)
  L-glutamate + ATP = L-glutamyl 5-phosphate + ADP
- ProA, Gamma-glutamyl phosphate reductase (COG0014; EC 1.2.1.41): DB32_RS18650 (WP_053233813.1, 422 aa)
  L-glutamate 5-semialdehyde + phosphate + NADP(+) = L-glutamyl 5-phosphate + NADPH + H(+)
- ProC, Pyrroline-5-carboxylate reductase (COG0345; EC 1.5.1.2): DB32_RS11355 (WP_053232443.1, 282 aa)
  (1) L-proline + NAD(+) = (S)-1-pyrroline-5-carboxylate + NADH + 2 H(+). (2) L-proline + NADP(+) = (S)-1-pyrroline-5-carboxylate + NADPH + 2 H(+)
- OCDMu, Ornithine cyclodeaminase (COG2423; EC 4.3.1.12): DB32_RS07350 (WP_053231708.1, 323 aa)
  L-ornithine = L-proline + NH4(+)
